MapMan bin: Vesicle trafficking > post-Golgi trafficking > vesicle tethering > TRAPP-II complex-specific components > plant-specific component TRIPP
Species: Olea europaea
Database: MapMan bin assignment (PLAZA 5.0)
Identifier: 22.3.4.6.5
Parent bin: Vesicle trafficking > post-Golgi trafficking > vesicle tethering > TRAPP-II complex-specific components

Genes assigned to this bin (2):
- Oeu011693.1
- Oeu028539.1
